KEGG_PHOSPHATIDYLINOSITOL_GLYCAN,_CLASS_C
Populus trichocarpa, PlantGSEA

phosphatidylinositol glycan, class C

Genes (1):
Potri.003G074300
